UMP biosynthesis via de novo pathway in Nitrosopumilus ureiphilus

Class: Pyrimidine metabolism. Proteins placed by automatic annotation (unreviewed entries).

Sub-pathway: (S)-dihydroorotate from bicarbonate
Step 1 of 3: carbamoyl-phosphate synthase (glutamine-hydrolyzing) (EC 6.3.5.5); glutaminase (EC 3.5.1.2). Genes: carA (C5F50_08185, A0A7D5M4Q8)
  hydrogencarbonate + L-glutamine + 2 ATP + H2O = carbamoyl phosphate + L-glutamate + 2 ADP + phosphate + 2 H(+) [RHEA:18633]
  L-glutamine + H2O = L-glutamate + NH4(+) [RHEA:15889]
Step 2 of 3: aspartate carbamoyltransferase (EC 2.1.3.2). Genes: pyrB (C5F50_12040, A0A7D5R2T0)
  carbamoyl phosphate + L-aspartate = N-carbamoyl-L-aspartate + phosphate + H(+) [RHEA:20013]

Sub-pathway: UMP from orotate
Step 1 of 2: orotate phosphoribosyltransferase (EC 2.4.2.10). Genes: pyrE (C5F50_01915, A0A7D5M725)
  orotidine 5'-phosphate + diphosphate = orotate + 5-phospho-alpha-D-ribose 1-diphosphate [RHEA:10380]
Step 2 of 2: orotidine-5'-phosphate decarboxylase (EC 4.1.1.23). Genes: C5F50_10720 (A0A7D5M706)
  orotidine 5'-phosphate + H(+) = UMP + CO2 [RHEA:11596]

Not placed at a step:
Member. Genes: pyrD (C5F50_10395, A0A7D5M6T8)
  (S)-dihydroorotate + A = orotate + AH2 [RHEA:18073]
